Organism: Cordyceps militaris CM01. Proteins placed by automatic annotation (unreviewed entries).

Sub-pathway: dUMP from dCTP (dUTP route)
Step 2 of 2: dUTP diphosphatase (EC 3.6.1.23). Genes: CCM_05946 (G3JHY6)
  dUTP + H2O = dUMP + diphosphate + H(+) [RHEA:10248]

Pathway: dUMP biosynthesis (pyrimidine metabolism) in Cordyceps militaris CM01.
